Organism: Roseovarius nubinhibens ISM. Proteins placed by automatic annotation (unreviewed entries).

Sub-pathway: 7,8-dihydroneopterin triphosphate from GTP
Step 1 of 1: GTP cyclohydrolase I (EC 3.5.4.16). Genes: folE2 (ISM_04715, A3SJN5)
  GTP + H2O = 7,8-dihydroneopterin 3'-triphosphate + formate + H(+) [RHEA:17473]

Pathway: 7,8-dihydroneopterin triphosphate biosynthesis (cofactor biosynthesis) in Roseovarius nubinhibens ISM.
